Pathway: RNA polymerase - Enterobacteriaceae endosymbiont of Plateumaris pusilla
KEGG pathway eep03020
Organism: Enterobacteriaceae endosymbiont of Plateumaris pusilla (Prokaryotes > Bacteria > Enterobacteria > unclassified Enterobacteriaceae)
Derived from the reference map by orthology, which does not show that the pathway is active here.
Class: Genetic Information Processing > Transcription

Genes
- rpoB (GJT83_01710): DNA-directed RNA polymerase subunit beta [K03043; EC 2.7.7.6]
- rpoC (GJT83_01705): DNA-directed RNA polymerase subunit beta' [K03046; EC 2.7.7.6]
- rpoA (GJT83_01365): DNA-directed RNA polymerase subunit alpha [K03040; EC 2.7.7.6]
- rpoZ (GJT83_02355): DNA-directed RNA polymerase subunit omega [K03060; EC 2.7.7.6]
